L-methionine biosynthesis via de novo pathway in Chryseobacterium taeanense

Class: Amino-acid biosynthesis. Proteins placed by automatic annotation (unreviewed entries).

Sub-pathway: L-homocysteine from O-succinyl-L-homoserine
Step 1 of 1. Genes: metZ (SAMN05421846_103114, A0A1G8GUF3)
  O-succinyl-L-homoserine + hydrogen sulfide = L-homocysteine + succinate [RHEA:27826]

Sub-pathway: L-homoserine from L-aspartate
Step 1 of 3: aspartate kinase (EC 2.7.2.4). Genes: SAMN05421846_11026 (A0A1G8LS58)
  L-aspartate + ATP = 4-phospho-L-aspartate + ADP [RHEA:23776]
Step 1 of 3: aspartate kinase (EC 2.7.2.4); homoserine dehydrogenase (EC 1.1.1.3). Genes: SAMN05421846_101364 (A0A1G8DZ03)
  L-aspartate + ATP = 4-phospho-L-aspartate + ADP [RHEA:23776]
  L-homoserine + NAD(+) = L-aspartate 4-semialdehyde + NADH + H(+) [RHEA:15757]
  L-homoserine + NADP(+) = L-aspartate 4-semialdehyde + NADPH + H(+) [RHEA:15761]
Step 2 of 3: aspartate-semialdehyde dehydrogenase (EC 1.2.1.11). Genes: asd (SAMN05421846_1089, A0A1G8KQ08)
  L-aspartate 4-semialdehyde + phosphate + NADP(+) = 4-phospho-L-aspartate + NADPH + H(+) [RHEA:24284]
Step 3 of 3: homoserine dehydrogenase (EC 1.1.1.3). Genes: SAMN05421846_103115 (A0A1G8GUI5)
  L-homoserine + NAD(+) = L-aspartate 4-semialdehyde + NADH + H(+) [RHEA:15757]
  L-homoserine + NADP(+) = L-aspartate 4-semialdehyde + NADPH + H(+) [RHEA:15761]

Sub-pathway: L-methionine from L-homocysteine (MetH route)
Step 1 of 1: methionine synthase (EC 2.1.1.13). Genes: SAMN05421846_103110 (A0A1G8GUE2)
  (6S)-5-methyl-5,6,7,8-tetrahydrofolate + L-homocysteine = (6S)-5,6,7,8-tetrahydrofolate + L-methionine [RHEA:11172]
